L-isoleucine biosynthesis in Acinetobacter shaoyimingii

Class: Amino-acid biosynthesis. Proteins placed by automatic annotation (unreviewed entries).

Sub-pathway: 2-oxobutanoate from L-threonine
Step 1 of 1: threonine ammonia-lyase (EC 4.3.1.19). Genes: ilvA (G8E00_08765, A0A6G8RW65)
  L-threonine = 2-oxobutanoate + NH4(+) [RHEA:22108]

Sub-pathway: L-isoleucine from 2-oxobutanoate
Step 1 of 4: acetolactate synthase (EC 2.2.1.6). Genes: G8E00_13540 (A0A6G8RYE5), ilvN (G8E00_13535, A0A6G8RYG4)
  2 pyruvate + H(+) = (2S)-2-acetolactate + CO2 [RHEA:25249]
Step 2 of 4: ketol-acid reductoisomerase (NADP(+)) (EC 1.1.1.86); ketol-acid reductoisomerase [NAD(P)(+)] (EC 1.1.1.383). Genes: ilvC (G8E00_13530, A0A6G8RY78)
  (2R)-2,3-dihydroxy-3-methylbutanoate + NADP(+) = (2S)-2-acetolactate + NADPH + H(+) [RHEA:22068]
  (2R,3R)-2,3-dihydroxy-3-methylpentanoate + NADP(+) = (S)-2-ethyl-2-hydroxy-3-oxobutanoate + NADPH + H(+) [RHEA:13493]
Step 3 of 4: dihydroxy-acid dehydratase (EC 4.2.1.9). Genes: ilvD (G8E00_00315, A0A6G8RRK8), ilvD (G8E00_00320, A0A6G8RRU4)
  (2R,3R)-2,3-dihydroxy-3-methylpentanoate = (S)-3-methyl-2-oxopentanoate + H2O [RHEA:27694]
  (2R)-2,3-dihydroxy-3-methylbutanoate = 3-methyl-2-oxobutanoate + H2O [RHEA:24809]
Step 4 of 4: branched-chain-amino-acid transaminase (EC 2.6.1.42). Genes: ilvE (G8E00_13390, A0A6G8RY36)
  L-leucine + 2-oxoglutarate = 4-methyl-2-oxopentanoate + L-glutamate [RHEA:18321]
  L-valine + 2-oxoglutarate = 3-methyl-2-oxobutanoate + L-glutamate [RHEA:24813]
  L-isoleucine + 2-oxoglutarate = (S)-3-methyl-2-oxopentanoate + L-glutamate [RHEA:24801]
